Organism: Musa acuminata
Source: MapMan bin assignment (PLAZA 5.0)

Genes assigned to this bin (1):
- Ma02_g04220

MapMan bin: Photosynthesis > photophosphorylation > photosystem II > assembly > assembly factor (LPA1)
Identifier: 1.1.1.3.1
Parent bin: Photosynthesis > photophosphorylation > photosystem II > assembly
